1D-myo-inositol hexakisphosphate biosynthesis III (Spirodela polyrrhiza)

Organism: Phaseolus vulgaris
Source: CommonbeanCyc enzyme list, placed on PMN pathways by enzyme name (computationally predicted pathway/genome database)

Steps:
1. D-glucopyranose 6-phosphate => 1D-myo-inositol 3-monophosphate (EC 5.5.1.4; MYO-INOSITOL-1-PHOSPHATE-SYNTHASE-RXN)
   enzyme: inositol-3-phosphate synthase, encoded by Phvul.002G261700, Phvul.001G251000
2. myo-inositol + ATP => H+ + 1D-myo-inositol 3-monophosphate + ADP (EC 2.7.1.64; MYO-INOSITOL-1-KINASE-RXN)
   enzyme: myo-inositol 3-kinase, encoded by Phvul.008G261400
3. 1D-myo-inositol 3-monophosphate + ATP => H+ + D-myo-inositol (3,4)-bisphosphate + ADP (RXN-7202)
   no enzyme is linked to this step in the database
   follows step 1
4. D-myo-inositol (3,4)-bisphosphate + ATP => H+ + D-myo-inositol (3,4,6)-trisphosphate + ADP (RXN-7203)
   no enzyme is linked to this step in the database
5. D-myo-inositol (3,4,6)-trisphosphate + ATP => H+ + D-myo-inositol (3,4,5,6)-tetrakisphosphate + ADP (RXN-7204)
   no enzyme is linked to this step in the database
6. D-myo-inositol (3,4,5,6)-tetrakisphosphate + ATP => H+ + D-myo-inositol 1,3,4,5,6-pentakisphosphate + ADP (EC 2.7.1.134; 2.7.1.134-RXN)
   enzyme: inositol-tetrakisphosphate 1-kinase, encoded by Phvul.007G047700, Phvul.003G284100, Phvul.003G200900, Phvul.009G113600
7. ATP + D-myo-inositol 1,3,4,5,6-pentakisphosphate => ADP + phytate + H+ (EC 2.7.1.158; RXN-7163)
   enzyme: inositol-1,3,4,5,6-pentakisphosphate 2-kinase, encoded by Phvul.002G139700, Phvul.003G284100, Phvul.001G012200, Phvul.009G060100

Genes (10): Phvul.002G261700, Phvul.001G251000, Phvul.008G261400, Phvul.007G047700, Phvul.003G284100, Phvul.003G200900, Phvul.009G113600, Phvul.002G139700, Phvul.001G012200, Phvul.009G060100

Identifier: PWY-4661
Synonyms: lipid-independent phytic acid biosynthesis; lipid-independent InsP6 biosynthesis; lipid-independent phytate biosynthesis; hexakisphosphate biosynthesis (lipid-independent); phytate biosynthesis
Pathway class: Phytate Biosynthesis
Linked pathways: myo-inositol -> myo-inositol biosynthesis
Evidence in the reference record: computational

Summary (from the reference record of this pathway):
General Information: Phytate (phytic acid) is the most abundant myo-inositol phosphate (hexakisphosphate) in plant cells. Phytate serves as a storage form of myo-inositol, phosphate and mineral nutrients for utilization during seed germination and seedling growth. It is deposited within single-membrane storage organelles referred to as protein bodies and is usually present as mixed complexes with minerals (K+, Mg2+, Ca2+, Fe2+, Zn2+) known as phytin [PMID 11590064, 8744268]. Up to 80% of the total seed phosphorus is stored in phytin [PMID 15700415]. Although phytate is found in large quantities in seeds, it is also present in other plant tissues and organs such as pollen, roots, tuber and turions (for review see [PMID 14568069]). The potential of phytate to form very stable complexes with mineral and proteins confers upon this molecule its notorious antinutritional properties. Humans and monogastric animals lack the hydrolytic phytases in their digestive tract. Therefore, the high concentrations of phytate in food grains and its ability to chelate mineral cations compromise mineral absorption. Undigested phytate in animal waste also contributes to eutrophication and environmental phosphorus pollution [PMID 11590064, 11906835]. Currently, little is known of the biosynthesis of phytate. There appears to be several routes of synthesis: a lipid-dependent route which uses Ins(1,4,5)P3 produced from phosphatidylinositol 4,5-biphosphate hydrolysis by phospholipase C, and a lipid-independent route relying on the phosphorylation of myo-inositol or Ins(3)P. This Pathway in Plants: To date the biosynthesis of phytate following this pathway has only been fully reported in the aquatic monocotyledonous plant Spirodela polyrhiza [PMID 8660287] and differs from that reported in the slime mould Dictyostelium discoideum (which goes via Ins(3,4,5)P3 instead of Ins(3,4,6)P3 in this pathway). The sequence of conversions from Ins(3)P1 to phytate has been evidenced by feeding radiolabeled inositol phosphates to Spirodela polyrhiza. No enzymes are available for this organism. Several enzymes have been characterized in maize where this pathway is likely to occur [PMID 15237968, 12586875, 15918884]. Ins(3)P1 can be obtained from two different routes: the conversion of glucose-6-phosphate or myo-inositol. The first reaction is performed by an Ins(3)P1 synthase (MIPS) [PMID 15237968]. The second reaction is catalyzed by a myo-inositol kinase [PMID 15918884]. The enzymes allowing the conversion of Ins(3)P1 to phytate in this pathway have not been characterized in great detail as yet. However a myo-inositol polyphosphate kinase has been detected in maize which phosphorylates Ins(3,4,5,6)P4. Unfortunately, the exact nature of the kinase activity of this enzyme is not yet know as the reaction product have not been characterized [PMID 12586875].
